# Cell cycle organisation

Organism: Fragaria vesca
Source: MapMan bin assignment (PLAZA 5.0)

Cell cycle organisation > cell cycle control (92):
- FvH4_1g04340
- FvH4_1g05460
- FvH4_1g09410
- FvH4_1g10520
- FvH4_1g15820
- FvH4_1g16330
- FvH4_1g16680
- FvH4_1g17530
- FvH4_1g19970
- FvH4_1g20740
- FvH4_1g25340
- FvH4_1g27840
- FvH4_2g03630
- FvH4_2g04770
- FvH4_2g04990
- FvH4_2g05460
- FvH4_2g06360
- FvH4_2g16590
- FvH4_2g16620
- FvH4_2g18390
- FvH4_2g19080
- FvH4_2g22510
- FvH4_2g23550
- FvH4_2g27580
- FvH4_2g27590
- FvH4_2g30100
- FvH4_2g33190
- FvH4_2g33510
- FvH4_2g33511
- FvH4_2g33530
- FvH4_2g33760
- FvH4_2g35890
- FvH4_2g38580
- FvH4_2g39390
- FvH4_3g03720
- FvH4_3g14512
- FvH4_3g15520
- FvH4_3g15521
- FvH4_3g16880
- FvH4_3g21790
- FvH4_3g25990
- FvH4_3g28800
- FvH4_3g30440
- FvH4_3g30520
- FvH4_3g31690
- FvH4_3g35950
- FvH4_3g36811
- FvH4_3g43340
- FvH4_3g43460
- FvH4_3g46120
- FvH4_4g00660
- FvH4_4g11370
- FvH4_4g15100
- FvH4_4g17660
- FvH4_4g24200
- FvH4_4g25460
- FvH4_4g26110
- FvH4_4g33270
- FvH4_4g33640
- FvH4_4g33721
- FvH4_4g34970
- FvH4_5g07740
- FvH4_5g16330
- FvH4_5g16910
- FvH4_5g25250
- FvH4_5g26360
- FvH4_5g35800
- FvH4_6g04870
- FvH4_6g05780
- FvH4_6g06170
- FvH4_6g06200
- FvH4_6g09190
- FvH4_6g09290
- FvH4_6g13230
- FvH4_6g13440
- FvH4_6g13950
- FvH4_6g14010
- FvH4_6g19970
- FvH4_6g30830
- FvH4_6g31180
- FvH4_6g43551
- FvH4_6g44360
- FvH4_6g48420
- FvH4_6g51230
- FvH4_7g02781
- FvH4_7g03720
- FvH4_7g06790
- FvH4_7g09340
- FvH4_7g10850
- FvH4_7g26790
- FvH4_7g33950
- FvH4_c6g00040

Cell cycle organisation > DNA replication (91):
- FvH4_3g36520
- FvH4_3g28250
- FvH4_5g23941
- FvH4_5g13771
- FvH4_7g22710
- FvH4_6g18910
- FvH4_2g23151
- FvH4_2g36940
- FvH4_1g25440
- FvH4_7g25850
- FvH4_5g17980
- FvH4_3g12150
- FvH4_2g06790
- FvH4_4g13700
- FvH4_5g39450
- FvH4_4g22180
- FvH4_2g27570
- FvH4_3g43550
- FvH4_5g18520
- FvH4_1g22730
- FvH4_5g00450
- FvH4_3g24950
- FvH4_2g39170
- FvH4_1g24660
- FvH4_1g22780
- FvH4_3g30730
- FvH4_2g21760
- FvH4_7g17270
- FvH4_6g40210
- FvH4_5g04460
- FvH4_6g24870
- FvH4_3g37710
- FvH4_4g24380
- FvH4_2g01260
- FvH4_4g20000
- FvH4_2g04970
- FvH4_7g22520
- FvH4_3g18120
- FvH4_7g08480
- FvH4_7g24440
- FvH4_1g01490
- FvH4_4g16730
- FvH4_5g37420
- FvH4_2g27410
- FvH4_2g14961
- FvH4_4g14550
- FvH4_2g10130
- FvH4_6g06960
- FvH4_2g09990
- FvH4_5g39230
- FvH4_5g30300
- FvH4_6g15280
- FvH4_7g14490
- FvH4_2g18640
- FvH4_1g02330
- FvH4_2g21720
- FvH4_2g34610
- FvH4_2g23470
- FvH4_7g01280
- FvH4_4g31460
- FvH4_6g13540
- FvH4_3g05860
- FvH4_4g13930
- FvH4_3g38340
- FvH4_2g12760
- FvH4_3g30740
- FvH4_5g27240
- FvH4_2g10060
- FvH4_1g23980
- FvH4_3g06660
- FvH4_5g01730
- FvH4_6g53500
- FvH4_3g40451
- FvH4_7g17041
- FvH4_6g41220
- FvH4_6g16130
- FvH4_6g51680
- FvH4_1g22710
- FvH4_4g08140
- FvH4_7g01000
- FvH4_2g36540
- FvH4_1g08261
- FvH4_7g34260
- FvH4_3g13360
- FvH4_4g14930
- FvH4_3g29570
- FvH4_6g22330
- FvH4_4g26400
- FvH4_3g27560
- FvH4_6g34560
- FvH4_6g08670

Cell cycle organisation > mitosis and meiosis (171):
FvH4_7g24630, FvH4_7g14300, FvH4_3g28320, FvH4_7g27370, FvH4_6g53320, FvH4_4g30600, FvH4_4g23800, FvH4_4g18250, FvH4_6g08560, FvH4_3g30760, FvH4_1g05910, FvH4_4g05680, FvH4_4g12860, FvH4_6g53050, FvH4_2g39941, FvH4_6g14130, FvH4_4g12370, FvH4_1g10270, FvH4_5g16310, FvH4_2g26820, FvH4_6g38770, FvH4_6g30920, FvH4_4g03620, FvH4_7g11500, FvH4_7g00721,
FvH4_6g31460, FvH4_1g25830, FvH4_2g17460, FvH4_5g39260, FvH4_5g37341, FvH4_7g12990, FvH4_2g24570, FvH4_7g05360, FvH4_6g39900, FvH4_6g10921, FvH4_3g18210, FvH4_3g29420, FvH4_5g09450, FvH4_4g34230, FvH4_5g35831, FvH4_5g32650, FvH4_5g03200, FvH4_2g26330, FvH4_6g28720, FvH4_7g33570, FvH4_5g13410, FvH4_1g25820, FvH4_2g00851, FvH4_3g41130, FvH4_5g31350,
FvH4_5g29300, FvH4_5g30910, FvH4_2g04170, FvH4_5g35270, FvH4_5g13771, FvH4_1g13080, FvH4_7g24900, FvH4_2g41000, FvH4_5g29620, FvH4_5g26460, FvH4_5g11061, FvH4_7g27643, FvH4_6g42730, FvH4_6g10920, FvH4_1g24920, FvH4_1g23210, FvH4_1g26160, FvH4_5g20210, FvH4_7g27150, FvH4_6g11620, FvH4_2g13790, FvH4_3g00310, FvH4_2g09600, FvH4_6g47080, FvH4_3g23280,
FvH4_1g25900, FvH4_7g12170, FvH4_7g06090, FvH4_2g12101, FvH4_5g19230, FvH4_2g23671, FvH4_1g30230, FvH4_2g36940, FvH4_7g03750, FvH4_6g18600, FvH4_2g11955, FvH4_1g25670, FvH4_6g25230, FvH4_6g20270, FvH4_5g01220, FvH4_2g26770, FvH4_5g06690, FvH4_3g39530, FvH4_7g06682, FvH4_4g13300, FvH4_5g29350, FvH4_1g21950, FvH4_3g30010, FvH4_6g51100, FvH4_6g53040,
FvH4_4g18640, FvH4_5g28920, FvH4_7g27351, FvH4_6g26040, FvH4_3g36584, FvH4_4g03900, FvH4_7g00520, FvH4_3g04800, FvH4_5g23941, FvH4_5g29930, FvH4_1g24710, FvH4_6g26550, FvH4_6g40021, FvH4_7g19780, FvH4_2g12760, FvH4_5g39261, FvH4_6g00010, FvH4_4g03740, FvH4_4g34180, FvH4_3g35420, FvH4_3g09320, FvH4_5g32780, FvH4_7g22780, FvH4_6g25020, FvH4_7g29470,
FvH4_7g25682, FvH4_1g00730, FvH4_4g25900, FvH4_6g18910, FvH4_6g26520, FvH4_2g21371, FvH4_1g06700, FvH4_7g27940, FvH4_6g43400, FvH4_7g10370, FvH4_7g27644, FvH4_1g29990, FvH4_4g18310, FvH4_6g38720, FvH4_6g24101, FvH4_5g27851, FvH4_4g08140, FvH4_5g06320, FvH4_5g13000, FvH4_4g17530, FvH4_1g08261, FvH4_5g18410, FvH4_3g21040, FvH4_7g18390, FvH4_1g11500,
FvH4_4g08251, FvH4_5g37879, FvH4_7g02220, FvH4_1g24020, FvH4_6g21090, FvH4_4g24620, FvH4_2g39120, FvH4_1g04820, FvH4_3g04050, FvH4_1g15870, FvH4_3g23000, FvH4_5g39750, FvH4_5g37876, FvH4_1g26610, FvH4_3g10260, FvH4_6g25220, FvH4_2g12020, FvH4_6g31560, FvH4_3g17740, FvH4_7g33320, FvH4_5g05820

Cell cycle organisation > cytokinesis (81):
FvH4_5g04750, FvH4_2g35180, FvH4_2g27020, FvH4_1g09380, FvH4_6g38910, FvH4_3g23560, FvH4_1g16740, FvH4_2g30651, FvH4_4g27700, FvH4_5g12331, FvH4_7g33760, FvH4_7g25710, FvH4_7g11810, FvH4_4g26750, FvH4_5g15190, FvH4_3g33900, FvH4_4g35390, FvH4_1g00480, FvH4_3g11890, FvH4_7g33390, FvH4_4g17050, FvH4_3g14790, FvH4_3g21681, FvH4_5g03500, FvH4_6g30820,
FvH4_5g34390, FvH4_5g16680, FvH4_3g04490, FvH4_5g00770, FvH4_5g29992, FvH4_1g06420, FvH4_6g33350, FvH4_4g07250, FvH4_3g14780, FvH4_5g13690, FvH4_4g16760, FvH4_6g15660, FvH4_5g20760, FvH4_5g16000, FvH4_7g04270, FvH4_5g21040, FvH4_4g17920, FvH4_2g07030, FvH4_7g16440, FvH4_4g21170, FvH4_3g15540, FvH4_3g45210, FvH4_3g02912, FvH4_7g14860, FvH4_3g09950,
FvH4_1g15000, FvH4_3g32730, FvH4_7g28190, FvH4_6g12180, FvH4_7g21531, FvH4_7g30590, FvH4_6g46710, FvH4_2g19280, FvH4_7g20520, FvH4_5g00990, FvH4_6g05800, FvH4_4g33500, FvH4_7g15520, FvH4_4g17580, FvH4_3g26820, FvH4_4g14910, FvH4_1g08020, FvH4_4g00320, FvH4_7g15060, FvH4_3g12050, FvH4_2g05230, FvH4_2g19850, FvH4_3g41210, FvH4_4g37370, FvH4_6g21560,
FvH4_5g14110, FvH4_7g28280, FvH4_5g03050, FvH4_7g08650, FvH4_6g05820, FvH4_4g04000

Cell cycle organisation > organellar DNA replication (26):
FvH4_6g25390, FvH4_2g00170, FvH4_2g36580, FvH4_3g11220, FvH4_6g32620, FvH4_3g12060, FvH4_4g21981, FvH4_4g05000, FvH4_4g00740, FvH4_5g12060, FvH4_2g12160, FvH4_2g22540, FvH4_4g31850, FvH4_6g24630, FvH4_2g00250, FvH4_2g40730, FvH4_1g07730, FvH4_3g42180, FvH4_2g35650, FvH4_3g19380, FvH4_6g07030, FvH4_4g32470, FvH4_7g05000, FvH4_1g27813, FvH4_3g22230,
FvH4_5g12820

Cell cycle organisation > organelle division (32):
- FvH4_5g02610
- FvH4_3g23650
- FvH4_5g16720
- FvH4_2g39070
- FvH4_5g18390
- FvH4_7g30940
- FvH4_2g07780
- FvH4_7g13200
- FvH4_2g41351
- FvH4_5g25940
- FvH4_2g10480
- FvH4_6g25160
- FvH4_6g10330
- FvH4_6g37080
- FvH4_2g23600
- FvH4_4g30590
- FvH4_3g25550
- FvH4_6g19490
- FvH4_7g27470
- FvH4_3g05710
- FvH4_2g40140
- FvH4_2g11510
- FvH4_7g30210
- FvH4_3g05720
- FvH4_5g30610
- FvH4_6g18610
- FvH4_3g07330
- FvH4_4g02980
- FvH4_6g47773
- FvH4_4g36030
- FvH4_7g15870
- FvH4_3g28070

Cell cycle organisation > germline development (26):
FvH4_2g13390, FvH4_1g25630, FvH4_3g26250, FvH4_2g18870, FvH4_3g02070, FvH4_5g01650, FvH4_7g09670, FvH4_3g38600, FvH4_2g33452, FvH4_2g16630, FvH4_4g18570, FvH4_6g11430, FvH4_6g41730, FvH4_6g33230, FvH4_2g18700, FvH4_1g23830, FvH4_3g26760, FvH4_2g13400, FvH4_5g28890, FvH4_6g45490, FvH4_6g48440, FvH4_4g25660, FvH4_5g02500, FvH4_6g20900, FvH4_2g18910,
FvH4_4g14860

Identifier: 13
Child terms with annotated genes: Cell cycle organisation > cell cycle control (92); Cell cycle organisation > DNA replication (91); Cell cycle organisation > mitosis and meiosis (171); Cell cycle organisation > cytokinesis (81); Cell cycle organisation > organellar DNA replication (26); Cell cycle organisation > organelle division (32); Cell cycle organisation > germline development (26)
